thiamin salvage I

Organism: Yersinia pestis CO92
Source: YPES214092Cyc 21.5 (computationally predicted pathway/genome database)

Steps:
1. thiamin + ATP => H+ + thiamin phosphate + ADP (EC 2.7.1.89; THIKIN-RXN)
   no enzyme is linked to this step in the database
2. thiamin phosphate + ATP => thiamin diphosphate + ADP (EC 2.7.4.16; THI-P-KIN-RXN)
   enzyme: thiamine monophosphate kinase, encoded by thiL (YPO3180)

Genes (1): thiL

Identifier: PWY-6896
Pathway class: Thiamine Salvage
Evidence: computational
